Iron uptake and transport

Organism: Bos taurus
Source: Reactome R-BTA-917937; GO: intracellular iron ion homeostasis (GO:0006879)

Inferred computationally, by protein orthology, from the curated human pathway; names of forms and residue numbers follow that pathway's proteins.

References, PMID: 20495089, 18259769, 19381358

Parent pathway: Transport of small molecules
Child pathways:
- Transferrin endocytosis and recycling

Steps, following the curated links (steps without a link are placed after those that make their inputs):

Reaction 1: SLC40A1:HEPH:6Cu2+ transports Fe2+ from cytosol to extracellular region
Inputs: Fe2+ [cytosol]
Outputs: Fe2+ [extracellular region]
Catalysed by: SLC40A1:HEPH:6Cu2+ [plasma membrane], ferrous iron transmembrane transporter activity
Where:
  SLC40A1:HEPH:6Cu2+ = complex of 6 Cu2+, HEPH, SLC40A1
References, PMID: 17486601, 15692071, 19452451
Followed by: step 2

Reaction 2: Oxidation of Fe2+ by hephaestin
Inputs: 4 H+ + 4 Fe2+ + O2
Outputs: 2 H2O + 4 Fe3+
Location: extracellular region
Catalysed by: SLC40A1:HEPH:6Cu2+ [plasma membrane], ferroxidase activity (EC 1.16.3.1)
References, PMID: 16274220
Followed by: step 4

Reaction 3: Oxidation of Fe2+ by ceruloplasmin
Inputs: 4 H+ + 4 Fe2+ + O2
Outputs: 2 H2O + 4 Fe3+
Location: extracellular region
Catalysed by: SLC40A1:CP:6Cu2+ [plasma membrane], ferroxidase activity (active unit: CP) (EC 1.16.3.1)
Where:
  SLC40A1:CP:6Cu2+ = complex of 6 Cu2+, CP, SLC40A1
References, PMID: 2154449
Followed by: step 4

Reaction 4: apoTF binds 2Fe3+ to form holoTF
Inputs: apoTF + 2 Fe3+
Outputs: holoTF
Location: extracellular region
Where:
  holoTF = complex of apoTF, 2 Fe3+
References, PMID: 16793765
Followed by: Transferrin endocytosis and recycling
Leads on, in another pathway, to: TFRC dimer binds 2xholoTF (in Transferrin endocytosis and recycling)

Reaction 5: Reduction of extracellular Fe3+
Inputs: e- + Fe3+
Outputs: Fe2+
Location: extracellular region
Catalysed by: CYBRD1:Heme [plasma membrane], oxidoreductase activity, acting on metal ions (EC 1.16)
Where:
  e- = electron
  CYBRD1:Heme = complex of CYBRD1, 2 heme
  heme = ferroheme b(2-)
References, PMID: 16510471, 18194661
Followed by: step 6

Reaction 6: SLC11A2 cotransports Fe2+, H+ from extracellular region to cytosol
Inputs: H+ [extracellular region] + Fe2+ [extracellular region]
Outputs: Fe2+ [cytosol] + H+ [cytosol]
Catalysed by: SLC11A2 [plasma membrane], iron ion transmembrane transporter activity
References, PMID: 10625641
Followed by: step 7
Leads on, in another pathway, to: NRAMP1 transports divalent metal ions across phagosomal membranes of macrophages (in Ion influx/efflux at host-pathogen interface)

Reaction 7: Ferroportin mediates iron efflux on macrophages
Inputs: Fe2+ [cytosol]
Outputs: Fe2+ [extracellular region]
Catalysed by: SLC40A1:CP:6Cu2+ [plasma membrane], iron ion transmembrane transporter activity
References, PMID: 15692071, 19021540

Reaction 8: CUL1, SKP1, FBXL5 bind
Inputs: SKP1 + CUL1 + FBXL5
Outputs: SKP1:CUL1:FBXL5
Location: cytosol
Where:
  SKP1:CUL1:FBXL5 = complex of SKP1, CUL1, FBXL5
References, PMID: 19762596, 19762597
Followed by: step 9

Reaction 9: NEDD8 binds CUL1 (in SKP1:CUL1:FXBL5)
Inputs: SKP1:CUL1:FBXL5 + NEDD8
Outputs: SKP1:FBXL5:CUL1:NEDD8
Location: cytosol
Where:
  SKP1:FBXL5:CUL1:NEDD8 = complex of NEDD8, SKP1:CUL1:FBXL5
References, PMID: 10597293
Followed by: step 10

Reaction 10: SKP1:FBXL5:CUL1:NEDD8 ubiquitinylates IREB2
Inputs: IREB2 + 3 ubiquitin
Outputs: Ub-K-IREB2
Location: cytosol
Catalysed by: SKP1:FBXL5:CUL1:NEDD8, ubiquitin-protein transferase activity (EC 6.3.2.19)
Where:
  ubiquitin = any of UBB(1-76), UBA52(1-76), RPS27A(1-76), UBC(1-76)
  Ub-K-IREB2: with ubiquitinylated lysine
References, PMID: 19762596, 19762597

Reaction 11: SLC46A1 transports hemes from extracellular region to cytosol
Inputs: Hemes [extracellular region]
Outputs: Hemes [cytosol]
Catalysed by: SLC46A1 [plasma membrane], heme transmembrane transporter activity
Where:
  Hemes = any of heme, FeHM
  FeHM = ferriheme b
References, PMID: 16143108

Reaction 12: Fe3+ dissociates from SLC22A17:LCN2:2,5DHBA
Inputs: SLC22A17:LCN2:2,5DHBA:Fe3+ [plasma membrane]
Outputs: Fe3+ [cytosol] + SLC22A17:LCN2:2,5DHBA [plasma membrane]
Catalysed by: SLC22A17 [plasma membrane], transmembrane transporter activity
Where:
  SLC22A17:LCN2:2,5DHBA:Fe3+ = complex of SLC22A17, LCN2:2,5DHBA:Fe3+
  LCN2:2,5DHBA:Fe3+ = complex of LCN2:2,5DHBA, Fe3+
  LCN2:2,5DHBA = complex of LCN2, 2.5DHBA
  2.5DHBA = 2,5-dihydroxybenzoic acid
  SLC22A17:LCN2:2,5DHBA = complex of LCN2:2,5DHBA, SLC22A17
References, PMID: 16377569, 15531878, 12453412

Reaction 13: Export of heme to the blood by ABCG2
Inputs: H2O [cytosol] + ferroheme [cytosol] + ATP [cytosol]
Outputs: Pi [cytosol] + ADP [cytosol] + heme [extracellular region] + H+ [cytosol]
Catalysed by: ABCG2 tetramer [plasma membrane], ABC-type heme transporter activity (EC 7.6.2.5)
Where:
  ferroheme = ferroheme b(2-)
  ABCG2 tetramer = complex of 4 HC-ABCG2
  HC-ABCG2: with L-cystine (cross-link) at 603
References, PMID: 15044468, 15001581, 24782769, 14576842, 12958161
Follows, from another pathway: heme b(in) = heme b(out) (in Heme biosynthesis)
Leads on, in another pathway, to: ALB binds extracellular heme (in Heme biosynthesis)

Reaction 14: CANDI binds CUL1
Inputs: CUL1 + CAND1
Outputs: CANDI:CUL1
Location: cytosol
Where:
  CANDI:CUL1 = complex of CUL1, CAND1
References, PMID: 15537541, 12504026

Reaction 15: HMOX1 dimer, HMOX2 cleave heme
Inputs: 3 NADPH + ferroheme + 3 O2
Outputs: 3 H2O + CO + Fe2+ + BV + 3 NADP+
Location: cytosol
Catalysed by: HMOX1 dimer, HMOX2 [endoplasmic reticulum membrane], heme oxygenase (decyclizing) activity (EC 1.14.14.18)
Where:
  CO = carbon monoxide
  BV = biliverdin(2-)
  HMOX1 dimer, HMOX2 = any of HMOX1 dimer, HMOX2
  HMOX1 dimer = complex of 2 HMOX1
References, PMID: 9380736, 19556236
Follows, from another pathway: heme b(in) = heme b(out) (in Heme biosynthesis)
Leads on, in another pathway, to: BLVRA:Zn2+, BLVRB reduce BV to BIL (in Cytoprotection by HMOX1)

Reaction 16: ACO1 binds 4Fe-4S
Inputs: ACO1 + 4Fe-4S
Outputs: ACO1:4Fe-4S
Location: cytosol
Catalysed by: ACO1, iron-sulfur cluster binding
Activated by: Fe2+
Where:
  ACO1:4Fe-4S = complex of ACO1, 4Fe-4S
References, PMID: 1946430, 16407072, 8041788
Leads on, in another pathway, to: ACO1:4Fe-4S isomerises CIT to ISCIT (in NADPH regeneration)

Reaction 17: FTMT 24mer oxidises 4Fe2+ to 4Fe(3+)O(OH)
Inputs: 4 O2 + 4 H+ + 4 Fe2+
Outputs: 4 Fe(3+)O(OH)
Location: mitochondrial matrix
Catalysed by: FTMT 24mer, ferroxidase activity (EC 1.16.3.1)
Where:
  Fe(3+)O(OH) = iron(III) oxide-hydroxide(1-)
  FTMT 24mer = complex of 24 FTMT
References, PMID: 15201052, 11323407

Reaction 18: Ferritin Complex oxidises 4Fe2+ to Fe(3+)O(OH)
Inputs: 4 O2 + 4 Fe2+ + 4 H+
Outputs: 4 Fe(3+)O(OH)
Location: cytosol
Catalysed by: Ferritin Complex, ferroxidase activity (EC 1.16.3.1)
Where:
  Ferritin Complex = complex of 24 FTH1:FTL
  FTH1:FTL = any of FTH1, FTL
References, PMID: 8695634

Reaction 19: heme b(in) = heme b(out)
Inputs: ferroheme [cytosol]
Outputs: heme [extracellular region]
Catalysed by: FLVCR1-1 [plasma membrane], heme transmembrane transporter activity
References, PMID: 24782769, 18815190, 15369674
Follows, from another pathway: heme b(in) = heme b(out) (in Heme biosynthesis)
Leads on, in another pathway, to: ALB binds extracellular heme (in Heme biosynthesis)

Reaction 20: LCN2:2,5DHBA binds Fe3+
Inputs: LCN2:2,5DHBA + Fe3+
Outputs: LCN2:2,5DHBA:Fe3+
Location: extracellular region
References, PMID: 15531878, 12453412, 20550936

Genes (sub-pathways included) (58): A0A3Q1M4W9, A0A3Q1NBC9, A0A452DI38, ABCG2, ACO1, ATP6AP1, ATP6V0A1, ATP6V0A2, ATP6V0A4, ATP6V0B, ATP6V0C, ATP6V0D1, ATP6V0D2, ATP6V0E1, ATP6V1A, ATP6V1B1, ATP6V1B2, ATP6V1C1, ATP6V1C2, ATP6V1E1, ATP6V1E2, ATP6V1F, ATP6V1G1, ATP6V1G2, ATP6V1G3, ATP6V1H, CAND1, CP, CUL1, CYBRD1, FBXL5, FLVCR1, FTH1, FTL, FTMT, HEPH, HFE, HMOX1, HMOX2, IREB2, LCN2, MCOLN1, NEDD8, RPS27A, SKP1, SLC11A2, SLC22A17, SLC40A1, SLC46A1, STEAP3, STEAP4, TCIRG1, TF, TFR2, TFRC, UBA52, UBB, UBC